Pathway: C5-Branched dibasic acid metabolism - Bartonella machadoae
KEGG pathway bmac00660
Organism: Bartonella machadoae (Prokaryotes > Bacteria > Alphaproteobacteria > Bartonella)
The steps and any description are KEGG's general ones. This genome's genes are matched to them by orthology.
Class: Metabolism > Carbohydrate metabolism

[Reactions]
- Pyruvate => (S)-2-Acetolactate. (S)-2-Acetolactate + CO2 <=> 2 Pyruvate (R00226, EC 2.2.1.6). Catalysed by acetolactate synthase I/II/III large subunit: LNM86_08365.
- Itaconate <=> Itaconyl-CoA. ATP + Itaconate + CoA <=> ADP + Orthophosphate + Itaconyl-CoA (R02404, EC 6.2.1.5). Catalysed by succinyl-CoA synthetase alpha subunit: sucD (LNM86_11985); succinyl-CoA synthetase beta subunit: sucC (LNM86_11990).
